Protein pupylation in Streptomyces alboniger

Class: Protein modification. Proteins placed by automatic annotation (unreviewed entries).

Other members. Genes: pafA (CP975_06370, A0A5J6HFR7)
